Pyrimidine metabolism in unclassified Lachnospiraceae (metagenomic species pangenome msp_0848)
Subsystem of Gut microbiome atlas model msp_0848, a genome-scale metabolic model of unclassified Lachnospiraceae (metagenomic species pangenome msp_0848). It holds 51 reactions.
The model file names no subsystems; reactions are grouped by the subsystem or pathway that their identifiers have in BiGG, VMH, KEGG or MetaCyc, so a group may be only a fragment of its pathway.

reaction | equation | compartment | EC | gene rule | PMID
Cytidine-5'-monophosphate phosphoribo(deoxyribo)hydrolase | H2O + CMP <=> ribose-5-phosphate + Cytosine | cytosol | 3.2.2.10 | - | -
Uracil hydro-lyase (adding D-ribose 5-phosphate) | Uracil + ribose-5-phosphate => H2O + Pseudouridine 5'-phosphate | cytosol | 4.2.1.70 | - | -
Cytidine ribohydrolase | H2O + Cytidine <=> D-Ribose + Cytosine | cytosol | 3.2.2.8 | - | -
Cytidine:orthophosphate alpha-D-ribosyltransferase | Phosphate + H+ + Cytidine <=> Cytosine + Ribose 1-phosphate | cytosol | 2.4.2.2 | - | -
Uridine:orthophosphate ribosyltransferase | Phosphate + H+ + Uridine <=> Uracil + Ribose 1-phosphate | cytosol | 2.4.2.2, 2.4.2.3 | - | -
UMP:pyrophosphate phosphoribosyltransferase | Uracil + PRPP => PPi + UMP | cytosol | 2.4.2.9 | - | -
ATP:nucleoside-phosphate phosphotransferase | ATP + UMP <=> ADP + UDP | cytosol | 2.7.4.4, 2.7.4.14, 2.7.4.22, 2.7.4.- | - | -
Uridine 5'-monophosphate phosphohydrolase | H2O + UMP => Phosphate + H+ + Uridine | cytosol | 3.1.3.5, 3.1.3.5 | - | -
ATP:uridine 5'-phosphotransferase | ATP + Uridine => ADP + UMP | cytosol | 2.7.1.48 | - | -
Orotidine-5'-phosphate carboxy-lyase | H+ + Orotidylic acid <=> CO2 + UMP | cytosol | 4.1.1.23 | - | -
UTP:uridine 5'-phosphotransferase | UTP + Uridine => UDP + UMP | cytosol | 2.7.1.48 | - | -
GTP:uridine 5'-phosphotransferase | GTP + Uridine => GDP + UMP | cytosol | 2.7.1.48 | - | -
ITP:uridine 5'-phosphotransferase | ITP + Uridine => IDP + UMP | cytosol | 2.7.1.48 | - | -
dGTP:uridine 5'-phosphotransferase | dGTP + Uridine => UMP + dGDP | cytosol | 2.7.1.48 | - | -
dUTP:uridine 5'-phosphotransferase | Uridine + dUTP => UMP + dUDP | cytosol | 2.7.1.48 | - | -
ATP:dTMP phosphotransferase | ATP + dUMP <=> ADP + dUDP | cytosol | 2.7.4.4, 2.7.4.9 | - | -
deoxyuridine:orthophosphate 2-deoxy-D-ribosyltransferase | Phosphate + H+ + Deoxyuridine <=> Uracil + deoxyribose-1-phosphate | cytosol | 2.4.2.1, 2.4.2.4, 2.4.2.23, 2.4.2.2 | - | -
Thymidine:orthophosphate deoxyribosyltransferase | Phosphate + H+ + Thymidine <=> Thymine + deoxyribose-1-phosphate | cytosol | 2.4.2.4 | - | -
Cytidine-5'-monophosphate phosphohydrolase | H2O + CMP => Phosphate + H+ + Cytidine | cytosol | 3.1.3.5, 3.1.3.5 | - | -
ATP:cytidine 5'-phosphotransferase | ATP + Cytidine => ADP + CMP | cytosol | 2.7.1.48 | - | -
UTP:cytidine 5'-phosphotransferase | UTP + Cytidine => UDP + CMP | cytosol | 2.7.1.48 | - | -
GTP:cytidine 5'-phosphotransferase | GTP + Cytidine => GDP + CMP | cytosol | 2.7.1.48 | - | -
ITP:cytidine 5'-phosphotransferase | ITP + Cytidine => CMP + IDP | cytosol | 2.7.1.48 | - | -
Cytidine aminohydrolase | H2O + H+ + Cytidine => NH3 + Uridine | cytosol | 3.5.4.5 | - | -
dGTP:cytidine 5'-phosphotransferase | dGTP + Cytidine => CMP + dGDP | cytosol | 2.7.1.48 | - | -
dUTP:cytidine 5'-phosphotransferase | dUTP + Cytidine => CMP + dUDP | cytosol | 2.7.1.48 | - | -
ATP:CMP phosphotransferase | ATP + CMP <=> ADP + CDP | cytosol | 2.7.4.14 | - | -
Carbon-dioxide:L-glutamine amido-ligase (ADP-forming, | H2O + 2 ATP + L-Glutamine + H2CO3 => 2 ADP + Phosphate + L-Glutamate + H+ + Carbamoylphosphate | cytosol | 6.3.5.5 | - | -
Carbamoyl-phosphate:L-aspartate carbamoyltransferase | L-Aspartate + Carbamoylphosphate => Phosphate + 2 H+ + N-Carbamoyl-L-aspartate | cytosol | 2.1.3.2 | - | -
(S)-Dihydroorotate amidohydrolase | H2O + S-Dihydroorotate <=> H+ + N-Carbamoyl-L-aspartate | cytosol | 3.5.2.3 | - | -
P1,P4-Bis(5'-nucleosyl)-tetraphosphate nucleotidohydrolase | H2O + UppppU => UTP + UMP | cytosol | 3.6.1.17 | - | -
UTP:ammonia ligase(ADP-forming) | ATP + NH3 + UTP <=> ADP + Phosphate + CTP + 2 H+ | cytosol | 6.3.4.2 | - | -
UTP:ammonia ligase(ADP-forming) | H2O + ATP + L-Glutamine + UTP => ADP + Phosphate + L-Glutamate + CTP + 2 H+ | cytosol | 6.3.4.2 | - | -
Ribonucleotide reductase: UTP | UTP + trdrd => H2O + dUTP + trdox | cytosol | 1.17.4.2 | - | -
dUTP nucleotidohydrolase | H2O + dUTP => PPi + dUMP | cytosol | 3.6.1.19, 3.6.1.23 | - | -
5'-nucleotidase (dUMP) | H2O + dUMP => Phosphate + H+ + Deoxyuridine | cytosol | 3.1.3.5, 3.1.3.5 | - | -
ATP:deoxyuridine 5'-phosphotransferase | ATP + Deoxyuridine => ADP + dUMP | cytosol | 2.7.1.21 | - | -
(S)-Dihydroorotate:(acceptor) oxidoreductase | NADH + H+ + Orotate => NAD + S-Dihydroorotate | cytosol | 1.3.1.14, 1.3.99.11, 1.3.3.2 | - | -
Orotidine-5'-phosphate:pyrophosphate phosphoribosyltransferase | PRPP + Orotate => PPi + Orotidylic acid | cytosol | 2.4.2.10 | - | -
ATP:dTMP phosphotransferase | ATP + dTMP <=> ADP + dTDP | cytosol | 2.7.4.12, 2.7.4.9 | - | -
5,6-Dihydrouracil amidohydrolase | H2O + Hydrouracil => H+ + 3-Ureidopropanoate | cytosol | 3.5.2.2 | - | -
N-Carbamoyl-beta-alanine amidohydrolase | H2O + 2 H+ + 3-Ureidopropanoate => CO2 + NH3 + beta-Alanine | cytosol | 3.5.1.6 | - | -
Deoxycytidine aminohydrolase | H2O + H+ + Deoxycytidine => NH3 + Deoxyuridine | cytosol | 3.5.4.14, 3.5.4.5 | - | -
5,6-Dihydrothymine amidohydrolase | H2O + Dihydrothymine => H+ + 3-Ureidoisobutyrate | cytosol | 3.5.2.2 | - | -
3-Ureidoisobutyrate amidohydrolase | H2O + 2 H+ + 3-Ureidoisobutyrate => CO2 + NH3 + 3-Aminoisobutanoate | cytosol | 3.5.1.6 | - | -
ATP:pseudouridine 5'-phosphotransferase | ATP + Pseudouridine => ADP + Pseudouridine 5'-phosphate | cytosol | 2.7.1.83 | - | -
2',3'-Cyclic UMP 3'-nucleotidohydrolase | H2O + 2',3'-Cyclic UMP => 3'-UMP | cytosol | 3.1.4.16 | - | -
Uridine 3'-monophosphate phosphohydrolase | H2O + 3'-UMP => Phosphate + H+ + Uridine | cytosol | 3.1.3.6 | - | -
2',3'-Cyclic CMP 3'-nucleotidohydrolase | H2O + 2',3'-Cyclic CMP => 3'-CMP | cytosol | 3.1.4.16 | - | -
Cytidine 3'-phosphate phosphohydrolase | H2O + 3'-CMP => Phosphate + H+ + Cytidine | cytosol | 3.1.3.6 | - | -
TRDR | NADP + trdrd => NADPH + H+ + trdox | cytosol | 1.6.4.5, 1.8.1.9 | - | -